Malonyl-CoA biosynthesis in Anaerobacillus alkalilacustris

Class: Lipid metabolism. Proteins placed by automatic annotation (unreviewed entries).

Sub-pathway: malonyl-CoA from acetyl-CoA
Step 1 of 1: biotin carboxylase (EC 6.3.4.14). Genes: BKP37_04225 (A0A1S2LX25)
  N(6)-biotinyl-L-lysyl-[protein] + hydrogencarbonate + ATP = N(6)-carboxybiotinyl-L-lysyl-[protein] + ADP + phosphate + H(+) [RHEA:13501]
Step 1 of 1: acetyl-CoA carboxytransferase (EC 2.1.3.15). Genes: accD (BKP37_13245, A0A1S2LJ14), accA (BKP37_13240, A0A1S2LJK7)
  N(6)-carboxybiotinyl-L-lysyl-[protein] + acetyl-CoA = N(6)-biotinyl-L-lysyl-[protein] + malonyl-CoA [RHEA:54728]
